Molybdopterin biosynthesis in Cryptobacterium curtum DSM 15641

Class: Cofactor biosynthesis. Proteins placed by automatic annotation (unreviewed entries).

Member: molybdopterin molybdotransferase (EC 2.10.1.1). Genes: Ccur_01490 (C7MLS5), Ccur_10220 (C7MP73)
  adenylyl-molybdopterin + molybdate = Mo-molybdopterin + AMP + H(+) [RHEA:35047]
Member: GTP 3',8-cyclase (EC 4.1.99.22). Genes: moaA (Ccur_03880, C7MMH2)
  GTP + AH2 + S-adenosyl-L-methionine = (8S)-3',8-cyclo-7,8-dihydroguanosine 5'-triphosphate + 5'-deoxyadenosine + L-methionine + A + H(+) [RHEA:49576]
Member: cyclic pyranopterin monophosphate synthase (EC 4.6.1.17). Genes: moaC (Ccur_03890, C7MMH3)
  (8S)-3',8-cyclo-7,8-dihydroguanosine 5'-triphosphate = cyclic pyranopterin phosphate + diphosphate [RHEA:49580]
